A KEGG organism pathway
Organism: Flagellatimonas centrodinii (Prokaryotes > Bacteria > other Gammaproteobacteria > Flagellatimonas)
Genes are placed on KEGG's reference pathway by orthology. The organism may not use every step.

Reactions:
  3-Chloro-2-methyldienelactone => 3-Chloro-2-methylmaleylacetate. 3-Chloro-2-methyldienelactone + H2O <=> 3-Chloro-2-methylmaleylacetate (R09220, EC 3.1.1.45). Catalysed by carboxymethylenebutenolidase: JN531_014080.
  2-Chloro-5-methyl-cis-dienelactone => 2-Chloro-5-methylmaleylacetate. 2-Chloro-5-methyl-cis-dienelactone + H2O <=> 2-Chloro-5-methylmaleylacetate (R09222, EC 3.1.1.45). Catalysed by carboxymethylenebutenolidase: JN531_014080.

The pathway described above: Toluene degradation - Flagellatimonas centrodinii
KEGG pathway fce00623
Class: Metabolism > Xenobiotics biodegradation and metabolism
